# Inositol phosphate metabolism - Candidatus Fokinia solitaria
KEGG pathway fso00562
Organism: Candidatus Fokinia solitaria (Prokaryotes > Bacteria > Alphaproteobacteria > Fokinia)
Derived from the reference map by orthology, which does not show that the pathway is active here.
Class: Metabolism > Carbohydrate metabolism

## Reactions
  1D-myo-Inositol 3-phosphate => myo-Inositol. 1D-myo-Inositol 3-phosphate + H2O <=> myo-Inositol + Orthophosphate (R01187, EC 3.1.3.25). Catalysed by myo-inositol-1(or 4)-monophosphatase: Fsol_00411.
  Inositol 1-phosphate => myo-Inositol. Inositol 1-phosphate + H2O <=> myo-Inositol + Orthophosphate (R01185, EC 3.1.3.25). Catalysed by myo-inositol-1(or 4)-monophosphatase: Fsol_00411.
  Glycerone phosphate => D-Glyceraldehyde 3-phosphate. D-Glyceraldehyde 3-phosphate <=> Glycerone phosphate (R01015, EC 5.3.1.1). Catalysed by triosephosphate isomerase (TIM): Fsol_00663.
  myo-Inositol 4-phosphate => myo-Inositol. myo-Inositol 4-phosphate + H2O <=> myo-Inositol + Orthophosphate (R01186, EC 3.1.3.25). Catalysed by myo-inositol-1(or 4)-monophosphatase: Fsol_00411.
